Organism: Arabidopsis thaliana
Source: MapMan bin assignment (PLAZA 5.0)

Regulatory protein (1):
AT1G60995

MapMan bin: Lipid metabolism > phytosterol biosynthesis > phytosterol homeostasis
Identifier: 5.5.5
Parent bin: Lipid metabolism > phytosterol biosynthesis
Child terms with annotated genes: Lipid metabolism > phytosterol biosynthesis > phytosterol homeostasis > regulatory protein (HISE1) (1)
